Organism: Mus musculus (translated from human by orthology)
Evidence: text mining, prediction, high-throughput screens or automatic expansion of pathway diagrams; not curated as such by hand

Text-mined or predicted regulation:
1. Ppara (Peroxisome proliferator-activated receptor alpha) induces transcription of [this gene product] [GEREDB; PMID 19289130]
2. Transcription factors without a cited paper, each regulates transcription of [this gene product]: Ccnt2, Hmgn3, Tal1 [ENCODE-proximal]; Ctcf, Egr1, Znf263 [PAZAR, DoRothEA confidence D]; Foxj2 [ReMap, DoRothEA confidence D]

Target: Ppox
Identifier: P51175
Protein name: Protoporphyrinogen oxidase